Organism: Poecilia reticulata. Proteins placed by automatic annotation (unreviewed entries).

Sub-pathway: tetrahydrobiopterin from 7,8-dihydroneopterin triphosphate
Step 1 of 3: 6-pyruvoyltetrahydropterin synthase (EC 4.2.3.12). Genes: ENSPREG00000018060.1 (A0A3P9PYB1)
  7,8-dihydroneopterin 3'-triphosphate = 6-pyruvoyl-5,6,7,8-tetrahydropterin + triphosphate + H(+) [RHEA:22048]

Not placed at a step:
Other members. Genes: ENSPREG00000018060.1 (A0A3P9PYC1)

Pathway: tetrahydrobiopterin biosynthesis (cofactor biosynthesis) in Poecilia reticulata.
